A KEGG organism pathway
Organism: Streptomyces cinereoruber (Prokaryotes > Bacteria > Actinomycetota > Streptomyces)
The steps and any description are KEGG's general ones. This genome's genes are matched to them by orthology.

[Reaction sequence 1]
(1) alpha-D-Glucose => alpha-D-Glucose 6-phosphate. ATP + alpha-D-Glucose <=> ADP + alpha-D-Glucose 6-phosphate (R01786, EC 2.7.1.2). Catalysed by glucokinase: CP977_09565, CP977_19270, CP977_04630, CP977_27745. Alternatively: Polyphosphate + alpha-D-Glucose <=> Polyphosphate + alpha-D-Glucose 6-phosphate (R02189, EC 2.7.1.63). Catalysed by polyphosphate glucokinase: CP977_22270.
(2) alpha-D-Glucose 6-phosphate <=> D-Fructose 6-phosphate (R13199, EC 5.3.1.9). Catalysed by glucose-6-phosphate isomerase: CP977_08650.
(3) D-Fructose 6-phosphate => D-Fructose 1,6-bisphosphate. ATP + D-Fructose 6-phosphate <=> ADP + D-Fructose 1,6-bisphosphate (R00756, EC 2.7.1.11). Catalysed by ATP-dependent phosphofructokinase / diphosphate-dependent phosphofructokinase: CP977_23930, CP977_05040.
(4) D-Fructose 1,6-bisphosphate <=> Glycerone phosphate + D-Glyceraldehyde 3-phosphate (R01068, EC 4.1.2.13). Catalysed by fructose-bisphosphate aldolase, class II: CP977_32605, CP977_16480.
(5) Glycerone phosphate <=> D-Glyceraldehyde 3-phosphate. D-Glyceraldehyde 3-phosphate <=> Glycerone phosphate (R01015, EC 5.3.1.1). Catalysed by triosephosphate isomerase (TIM): CP977_08665.
(6) D-Glyceraldehyde 3-phosphate <=> 3-Phospho-D-glyceroyl phosphate. D-Glyceraldehyde 3-phosphate + Orthophosphate + NAD+ <=> 3-Phospho-D-glyceroyl phosphate + NADH + H+ (R01061, EC 1.2.1.12). Catalysed by glyceraldehyde 3-phosphate dehydrogenase (phosphorylating): gap (CP977_32640), CP977_03755, gap (CP977_08675).
(7) 3-Phospho-D-glyceroyl phosphate <=> 3-Phospho-D-glycerate. ATP + 3-Phospho-D-glycerate <=> ADP + 3-Phospho-D-glyceroyl phosphate (R01512, EC 2.7.2.3). Catalysed by phosphoglycerate kinase: pgk (CP977_08670).
(8) 3-Phospho-D-glycerate <=> 2-Phospho-D-glycerate. 2-Phospho-D-glycerate <=> 3-Phospho-D-glycerate (R01518, EC 5.4.2.11). Catalysed by 2,3-bisphosphoglycerate-dependent phosphoglycerate mutase: CP977_19040.
(9) 2-Phospho-D-glycerate <=> Phosphoenolpyruvate. 2-Phospho-D-glycerate <=> Phosphoenolpyruvate + H2O (R00658, EC 4.2.1.11). Catalysed by enolase 1/2/3: CP977_13815.
(10) Phosphoenolpyruvate => Pyruvate. ATP + Pyruvate <=> ADP + Phosphoenolpyruvate (R00200, EC 2.7.1.40). Catalysed by pyruvate kinase: pyk (CP977_23915), pyk (CP977_08970).

[Reaction sequence 2]
(1) Oxaloacetate => Phosphoenolpyruvate. GTP + Oxaloacetate <=> GDP + Phosphoenolpyruvate + CO2 (R00431, EC 4.1.1.32). Catalysed by phosphoenolpyruvate carboxykinase (GTP): CP977_21920. Alternatively: ITP + Oxaloacetate <=> IDP + Phosphoenolpyruvate + CO2 (R00726, EC 4.1.1.32). Catalysed by phosphoenolpyruvate carboxykinase (GTP): CP977_21920.
(2) Phosphoenolpyruvate <=> 2-Phospho-D-glycerate. Reaction R00658 (CP977_13815), as in step 9 of reaction sequence 1.
(3) 2-Phospho-D-glycerate <=> 3-Phospho-D-glycerate. Reaction R01518 (CP977_19040), as in step 8 of reaction sequence 1.
(4) 3-Phospho-D-glycerate <=> 3-Phospho-D-glyceroyl phosphate. Reaction R01512 (pgk), as in step 7 of reaction sequence 1.
(5) 3-Phospho-D-glyceroyl phosphate <=> D-Glyceraldehyde 3-phosphate. Reaction R01061 (gap, CP977_03755), as in step 6 of reaction sequence 1.
(6) D-Glyceraldehyde 3-phosphate <=> Glycerone phosphate. Reaction R01015 (CP977_08665), as in step 5 of reaction sequence 1.
(7) Glycerone phosphate + D-Glyceraldehyde 3-phosphate <=> D-Fructose 1,6-bisphosphate. Reaction R01068 (CP977_32605, CP977_16480), as in step 4 of reaction sequence 1.
(8) D-Fructose 1,6-bisphosphate => D-Fructose 6-phosphate. D-Fructose 1,6-bisphosphate + H2O <=> D-Fructose 6-phosphate + Orthophosphate (R00762, EC 3.1.3.11). Catalysed by fructose-1,6-bisphosphatase II: glpX (CP977_22235).

[Reaction sequence 3]
(1) Pyruvate + Thiamin diphosphate => 2-(alpha-Hydroxyethyl)thiamine diphosphate. Pyruvate + Thiamin diphosphate <=> 2-(alpha-Hydroxyethyl)thiamine diphosphate + CO2 (R00014, EC 1.2.4.1). Catalysed by pyruvate dehydrogenase E1 component: aceE (CP977_09845), aceE (CP977_10725).
(2) 2-(alpha-Hydroxyethyl)thiamine diphosphate + Enzyme N6-(lipoyl)lysine <=> [Dihydrolipoyllysine-residue acetyltransferase] S-acetyldihydrolipoyllysine + Thiamin diphosphate (R03270, EC 1.2.4.1). Catalysed by pyruvate dehydrogenase E1 component: aceE.
(3) [Dihydrolipoyllysine-residue acetyltransferase] S-acetyldihydrolipoyllysine <=> Acetyl-CoA + Enzyme N6-(dihydrolipoyl)lysine. Acetyl-CoA + Enzyme N6-(dihydrolipoyl)lysine <=> CoA + [Dihydrolipoyllysine-residue acetyltransferase] S-acetyldihydrolipoyllysine (R02569, EC 2.3.1.12). Catalysed by pyruvate dehydrogenase E2 component (dihydrolipoyllysine-residue acetyltransferase): sucB (CP977_09835).
* Alternative to steps 1-3: Pyruvate => Acetyl-CoA. Pyruvate + CoA + NAD+ <=> Acetyl-CoA + CO2 + NADH + H+ (R00209, EC 1.2.1.104). Catalysed by pyruvate dehydrogenase E1 component: aceE; dihydrolipoyl dehydrogenase: lpdA (CP977_09830), lpdA (CP977_17875); pyruvate dehydrogenase E2 component (dihydrolipoyllysine-residue acetyltransferase): sucB. Alternatively: 2 Reduced ferredoxin + Acetyl-CoA + CO2 + 2 H+ <=> 2 Oxidized ferredoxin + Pyruvate + CoA (R01196, EC 1.2.7.11). Catalysed by 2-oxoglutarate/2-oxoacid ferredoxin oxidoreductase subunit alpha: CP977_20340; 2-oxoglutarate/2-oxoacid ferredoxin oxidoreductase subunit beta: CP977_20335.
(4) Enzyme N6-(dihydrolipoyl)lysine <=> Enzyme N6-(lipoyl)lysine. Enzyme N6-(dihydrolipoyl)lysine + NAD+ <=> Enzyme N6-(lipoyl)lysine + NADH + H+ (R07618, EC 1.8.1.4). Catalysed by dihydrolipoyl dehydrogenase: lpdA.

[Further reactions]
* alpha-D-Glucose <=> beta-D-Glucose (R01602, EC 5.1.3.3). Catalysed by aldose 1-epimerase: CP977_29705, CP977_16490.
* beta-D-Glucose => beta-D-Glucose 6-phosphate. ATP + beta-D-Glucose <=> ADP + beta-D-Glucose 6-phosphate (R01600, EC 2.7.1.2). Catalysed by glucokinase: CP977_09565, CP977_19270, CP977_04630, CP977_27745.
* beta-D-Glucose => beta-D-Glucose 6-phosphate. Polyphosphate + beta-D-Glucose <=> Polyphosphate + beta-D-Glucose 6-phosphate (R02187, EC 2.7.1.63). Catalysed by polyphosphate glucokinase: CP977_22270.
* alpha-D-Glucose 6-phosphate <=> beta-D-Glucose 6-phosphate (R02739, EC 5.3.1.9). Catalysed by glucose-6-phosphate isomerase: CP977_08650.
* alpha-D-Glucose 6-phosphate <=> beta-D-Fructose 6-phosphate (R02740, EC 5.3.1.9). Catalysed by glucose-6-phosphate isomerase: CP977_08650.
* D-Fructose 6-phosphate <=> D-Fructose 1,6-bisphosphate. Diphosphate + D-Fructose 6-phosphate <=> Orthophosphate + D-Fructose 1,6-bisphosphate (R00764, EC 2.7.1.90). Catalysed by ATP-dependent phosphofructokinase / diphosphate-dependent phosphofructokinase: CP977_23930, CP977_05040.
* Pyruvate <=> Phosphoenolpyruvate. ATP + Pyruvate + Orthophosphate <=> AMP + Phosphoenolpyruvate + Diphosphate (R00206, EC 2.7.9.1). Catalysed by pyruvate, orthophosphate dikinase: CP977_11215.
* Acetate => Acetyl-CoA. ATP + Acetate + CoA <=> AMP + Diphosphate + Acetyl-CoA (R00235, EC 6.2.1.1). Catalysed by acetyl-CoA synthetase: CP977_27520, CP977_30935, acs (CP977_16135).
* Acetaldehyde <=> Acetate. Acetaldehyde + NAD+ + H2O <=> Acetate + NADH + H+ (R00710, EC 1.2.1.3). Catalysed by aldehyde dehydrogenase (NAD+): CP977_21555, CP977_30810, CP977_31060, CP977_31130, CP977_32070, CP977_07575, CP977_15775.
* Ethanol <=> Acetaldehyde. Ethanol + NADP+ <=> Acetaldehyde + NADPH + H+ (R00746, EC 1.1.1.2). Catalysed by alcohol dehydrogenase (NADP+): CP977_21680.
* Ethanol <=> Acetaldehyde. Ethanol + NAD+ <=> Acetaldehyde + NADH + H+ (R00754, EC 1.1.1.1). Catalysed by S-(hydroxymethyl)glutathione dehydrogenase / alcohol dehydrogenase: CP977_30400, CP977_07570; alcohol dehydrogenase, propanol-preferring: CP977_31835.
* D-Glucose => alpha-D-Glucose 6-phosphate. Protein N(pi)-phospho-L-histidine + D-Glucose <=> Protein histidine + alpha-D-Glucose 6-phosphate (R02738, EC 2.7.1.199). Catalysed by sugar PTS system EIIA component: CP977_05940.
* Salicin => Salicin 6-phosphate. Protein N(pi)-phospho-L-histidine + Salicin <=> Protein histidine + Salicin 6-phosphate (R04394, EC 2.7.1.-). Catalysed by sugar PTS system EIIA component: CP977_05940.
* Salicin 6-phosphate => beta-D-Glucose 6-phosphate. Salicin 6-phosphate + H2O <=> Salicyl alcohol + beta-D-Glucose 6-phosphate (R05134, EC 3.2.1.86). Catalysed by 6-phospho-beta-glucosidase: CP977_28525, CP977_11920.
* Arbutin => Arbutin 6-phosphate. Protein N(pi)-phospho-L-histidine + Arbutin <=> Protein histidine + Arbutin 6-phosphate (R05132, EC 2.7.1.-). Catalysed by sugar PTS system EIIA component: CP977_05940.
* Arbutin 6-phosphate => beta-D-Glucose 6-phosphate. Arbutin 6-phosphate + H2O <=> Hydroquinone + beta-D-Glucose 6-phosphate (R05133, EC 3.2.1.86). Catalysed by 6-phospho-beta-glucosidase: CP977_28525, CP977_11920.

[Compounds on the reference map, across all species]
Pyruvate; Acetyl-CoA; D-Glucose; Acetate; Oxaloacetate; Thiamin diphosphate; Phosphoenolpyruvate; Acetaldehyde; D-Fructose 6-phosphate; D-Glucose 1-phosphate; Glycerone phosphate; D-Glyceraldehyde 3-phosphate; (S)-Lactate; 3-Phospho-D-glycerate; beta-D-Glucose; 3-Phospho-D-glyceroyl phosphate; alpha-D-Glucose; D-Fructose 1,6-bisphosphate; Ethanol; 2-Phospho-D-glycerate; alpha-D-Glucose 6-phosphate; 2,3-Bisphospho-D-glycerate; beta-D-Glucose 6-phosphate; Salicin; 2-(alpha-Hydroxyethyl)thiamine diphosphate; Arbutin; Arbutin 6-phosphate; Salicin 6-phosphate; Enzyme N6-(lipoyl)lysine; Enzyme N6-(dihydrolipoyl)lysine; [Dihydrolipoyllysine-residue acetyltransferase] S-acetyldihydrolipoyllysine

The pathway described above: Glycolysis / Gluconeogenesis - Streptomyces cinereoruber
KEGG pathway scin00010
Class: Metabolism > Carbohydrate metabolism

Glycolysis is the process of converting glucose into pyruvate and generating small amounts of ATP (energy) and NADH (reducing power). It is a central pathway that produces important precursor metabolites: six-carbon compounds of glucose-6P and fructose-6P and three-carbon compounds of glycerone-P, glyceraldehyde-3P, glycerate-3P, phosphoenolpyruvate, and pyruvate. Acetyl-CoA, another important precursor metabolite, is produced by oxidative decarboxylation of pyruvate. When the enzyme genes of this pathway are examined in completely sequenced genomes, the reaction steps of three-carbon compounds from glycerone-P to pyruvate form a conserved core module, which is found in almost all organisms and which sometimes contains operon structures in bacterial genomes. Gluconeogenesis is a synthesis pathway of glucose from noncarbohydrate precursors. It is essentially a reversal of glycolysis with minor variations of alternative paths.

[Modules complete in this genome]
* Glycolysis, core module involving three-carbon compounds (M00002)
* Gluconeogenesis, oxaloacetate => fructose-6P (M00003)
* Glycolysis (Embden-Meyerhof pathway), glucose => pyruvate (M00001)
* Pyruvate oxidation, pyruvate => acetyl-CoA (M00307)

[Related pathways]
* Citrate cycle (TCA cycle); Pentose phosphate pathway; Starch and sucrose metabolism; Pyruvate metabolism; Propanoate metabolism; Carbon fixation in photosynthetic organisms
